Organism: Homo sapiens
Evidence: text mining, prediction, high-throughput screens or automatic expansion of pathway diagrams; not curated as such by hand

Text-mined or predicted regulation:
Transcription factors without a cited paper, each regulates transcription of [this gene product]: CEBPA, FOS, GATA2, HNF4A [PAZAR, DoRothEA confidence D]

Intercellular roles and location: ecm, ligand, secreted

Target: PYY3
Identifier: Q5JQD4
Protein name: Putative peptide YY-3